Protein lipoylation via endogenous pathway in Psittacicella gerlachiana

Class: Protein modification. Proteins placed by automatic annotation (unreviewed entries).

Sub-pathway: protein N(6)-(lipoyl)lysine from octanoyl-[acyl-carrier-protein]
Step 1 of 2: lipoyl(octanoyl) transferase (EC 2.3.1.181). Genes: lipB (CKF59_07505, A0A3A1Y2J1)
  octanoyl-[ACP] + L-lysyl-[protein] = N(6)-octanoyl-L-lysyl-[protein] + holo-[ACP] + H(+) [RHEA:17665]
Step 2 of 2: lipoyl synthase (EC 2.8.1.8). Genes: lipA (CKF59_07510, A0A3A1Y2G5)
  [[Fe-S] cluster scaffold protein carrying a second [4Fe-4S](2+) cluster] + N(6)-octanoyl-L-lysyl-[protein] + 2 oxidized [2Fe-2S]-[ferredoxin] + 2 S-adenosyl-L-methionine + 4 H(+) = [[Fe-S] cluster scaffold protein] + N(6)-[(R)-dihydrolipoyl]-L-lysyl-[protein] + 4 Fe(3+) + 2 hydrogen sulfide + 2 5'-deoxyadenosine + 2 L-methionine + 2 reduced [2Fe-2S]-[ferredoxin] [RHEA:16585]
